Organism: Solanum tuberosum
Source: MapMan bin assignment (Mercator4 v7, UniTato)

ATP-dependent *(CDC48a) (5):
Soltu.DM.09G005530 Soltu.DM.06G030350 Soltu.DM.11G023270 Soltu.DM.03G026260 Soltu.DM.10G024270

ATP-dependent *(CDC48b) (1):
Soltu.DM.05G000880

ATP-dependent *(CDC48c) (2):
Soltu.DM.01G026050, Soltu.DM.11G009260

MapMan bin: Protein homeostasis > ubiquitin-proteasome system > membrane-associated protein degradation > CDC48-NPL4-UFD1 chaperone complex > CDC48 platform chaperone activities
Identifier: 19.2.4.1.1
Parent bin: Protein homeostasis > ubiquitin-proteasome system > membrane-associated protein degradation > CDC48-NPL4-UFD1 chaperone complex
Child terms with annotated genes: Protein homeostasis > ubiquitin-proteasome system > membrane-associated protein degradation > CDC48-NPL4-UFD1 chaperone complex > CDC48 platform chaperone activities > ATP-dependent chaperone *(CDC48a) (5); Protein homeostasis > ubiquitin-proteasome system > membrane-associated protein degradation > CDC48-NPL4-UFD1 chaperone complex > CDC48 platform chaperone activities > ATP-dependent chaperone *(CDC48b) (1); Protein homeostasis > ubiquitin-proteasome system > membrane-associated protein degradation > CDC48-NPL4-UFD1 chaperone complex > CDC48 platform chaperone activities > ATP-dependent chaperone *(CDC48c) (2)
